Urea degradation in Coniochaeta ligniaria NRRL 30616

Class: Nitrogen metabolism. Proteins placed by automatic annotation (unreviewed entries).

Sub-pathway: CO(2) and NH(3) from urea (urease route)
Step 1 of 1: urease (EC 3.5.1.5). Genes: CONLIGDRAFT_585199 (A0A1J7I9H7)
  urea + 2 H2O + H(+) = hydrogencarbonate + 2 NH4(+) [RHEA:20557]
